Organism: Utricularia gibba
Source: MapMan bin assignment (PLAZA 5.0)

Genes assigned to this bin (2):
- unitig_37.g12745
- unitig_46.g17972

MapMan bin: Chromatin organisation > post-translational histone modification > histone deacetylation > HD1 histone deacetylase family > class-I histone deacetylase activities > SNL-HDA19 histone deacetylase complex > deacetylase component HDA19
Identifier: 12.3.2.1.1.2.1
Parent bin: Chromatin organisation > post-translational histone modification > histone deacetylation > HD1 histone deacetylase family > class-I histone deacetylase activities > SNL-HDA19 histone deacetylase complex
